L-histidine biosynthesis in Microbacterium immunditiarum

Class: Amino-acid biosynthesis. Proteins placed by automatic annotation (unreviewed entries).

Sub-pathway: L-histidine from 5-phospho-alpha-D-ribose 1-diphosphate
Step 1 of 9: ATP phosphoribosyltransferase (EC 2.4.2.17). Genes: hisG (BJ991_002405, A0A7Y9KIB3)
  1-(5-phospho-beta-D-ribosyl)-ATP + diphosphate = 5-phospho-alpha-D-ribose 1-diphosphate + ATP [RHEA:18473]
Step 2 of 9: phosphoribosyl-ATP diphosphatase (EC 3.6.1.31). Genes: hisE (BJ991_002406, A0A7Y9KLL4)
  1-(5-phospho-beta-D-ribosyl)-ATP + H2O = 1-(5-phospho-beta-D-ribosyl)-5'-AMP + diphosphate + H(+) [RHEA:22828]
Step 3 of 9: phosphoribosyl-AMP cyclohydrolase (EC 3.5.4.19); phosphoribosyl-ATP diphosphatase (EC 3.6.1.31). Genes: hisI (BJ991_002403, A0A7Y9GRP9)
  1-(5-phospho-beta-D-ribosyl)-5'-AMP + H2O = 1-(5-phospho-beta-D-ribosyl)-5-[(5-phospho-beta-D-ribosylamino)methylideneamino]imidazole-4-carboxamide [RHEA:20049]
  1-(5-phospho-beta-D-ribosyl)-ATP + H2O = 1-(5-phospho-beta-D-ribosyl)-5'-AMP + diphosphate + H(+) [RHEA:22828]
Step 4 of 9: 1-(5-phosphoribosyl)-5-[(5-phosphoribosylamino)methylideneamino]imidazole-4-carboxamide isomerase (EC 5.3.1.16). Genes: hisA (BJ991_002782, A0A7Y9KMG6)
  1-(5-phospho-beta-D-ribosyl)-5-[(5-phospho-beta-D-ribosylamino)methylideneamino]imidazole-4-carboxamide = 5-[(5-phospho-1-deoxy-D-ribulos-1-ylimino)methylamino]-1-(5-phospho-beta-D-ribosyl)imidazole-4-carboxamide [RHEA:15469]
Step 5 of 9: imidazole glycerol-phosphate synthase (EC 4.3.2.10). Genes: hisF (BJ991_002404, A0A7Y9KK57)
  5-[(5-phospho-1-deoxy-D-ribulos-1-ylimino)methylamino]-1-(5-phospho-beta-D-ribosyl)imidazole-4-carboxamide + L-glutamine = D-erythro-1-(imidazol-4-yl)glycerol 3-phosphate + 5-amino-1-(5-phospho-beta-D-ribosyl)imidazole-4-carboxamide + L-glutamate + H(+) [RHEA:24793]
Step 5 of 9: imidazole glycerol-phosphate synthase (EC 4.3.2.10); glutaminase (EC 3.5.1.2). Genes: hisH (BJ991_002783, A0A7Y9KKD9)
  5-[(5-phospho-1-deoxy-D-ribulos-1-ylimino)methylamino]-1-(5-phospho-beta-D-ribosyl)imidazole-4-carboxamide + L-glutamine = D-erythro-1-(imidazol-4-yl)glycerol 3-phosphate + 5-amino-1-(5-phospho-beta-D-ribosyl)imidazole-4-carboxamide + L-glutamate + H(+) [RHEA:24793]
  L-glutamine + H2O = L-glutamate + NH4(+) [RHEA:15889]
Step 6 of 9: imidazoleglycerol-phosphate dehydratase (EC 4.2.1.19). Genes: hisB (BJ991_002784, A0A7Y9GQT2)
  D-erythro-1-(imidazol-4-yl)glycerol 3-phosphate = 3-(imidazol-4-yl)-2-oxopropyl phosphate + H2O [RHEA:11040]
Step 7 of 9: histidinol-phosphate transaminase (EC 2.6.1.9). Genes: hisC (BJ991_002785, A0A7Y9GQP1)
  L-histidinol phosphate + 2-oxoglutarate = 3-(imidazol-4-yl)-2-oxopropyl phosphate + L-glutamate [RHEA:23744]
Step 9 of 9: histidinol dehydrogenase (EC 1.1.1.23). Genes: hisD (BJ991_002657, A0A7Y9GQ29)
  L-histidinol + 2 NAD(+) + H2O = L-histidine + 2 NADH + 3 H(+) [RHEA:20641]
